KBase model GCF_000013865.1: Synthesis and degradation of ketone bodies
Organism: Polaromonas sp. JS666
3 reactions and 10 genes.
The model file names no subsystems; reactions are grouped by the subsystem or pathway that their identifiers have in BiGG, VMH, KEGG or MetaCyc, so a group may be only a fragment of its pathway.

1. (R)-3-Hydroxybutanoate:NAD+ oxidoreductase, EC 1.1.1.30
   NAD + (R)-3-Hydroxybutanoate ⇌ NADH + H+ + Acetoacetate  (cytosol)
   Genes: BPRO_RS24430 and BPRO_RS13450

2. succinyl-CoA:acetoacetate CoA-transferase, EC 2.8.3.5
   Succinyl-CoA + Acetoacetate ⇌ Succinate + Acetoacetyl-CoA  (cytosol)
   Genes: BPRO_RS09475 or BPRO_RS09470

3. (S)-3-hydroxy-3-methylglutaryl-CoA acetoacetate-lyase (acetyl-CoA-forming), EC 4.1.3.4
   HMG-CoA ⇌ Acetyl-CoA + Acetoacetate  (cytosol)
   Genes: BPRO_RS22575 and BPRO_RS20160 and BPRO_RS11695 and BPRO_RS20755 and BPRO_RS26360 and BPRO_RS11690

Genes: BPRO_RS09475, BPRO_RS09470, BPRO_RS24430, BPRO_RS13450, BPRO_RS22575, BPRO_RS20160, BPRO_RS11695, BPRO_RS20755, BPRO_RS26360, BPRO_RS11690